Carbapenem biosynthesis - Neisseria macacae
KEGG pathway nmb00332
Organism: Neisseria macacae (Prokaryotes > Bacteria > Betaproteobacteria > Neisseria)
Genes are placed on KEGG's reference pathway by orthology. The organism may not use every step.
Only part of this genome's gene assignments is listed here.
Class: Metabolism > Biosynthesis of other secondary metabolites

Reactions
- L-Glutamate => L-Glutamyl 5-phosphate. ATP + L-Glutamate <=> ADP + L-Glutamyl 5-phosphate (R00239, EC 2.7.2.11). Catalysed by glutamate 5-kinase: proB (MON40_00840).
- L-Glutamyl 5-phosphate => L-Glutamate 5-semialdehyde. L-Glutamate 5-semialdehyde + Orthophosphate + NADP+ <=> L-Glutamyl 5-phosphate + NADPH + H+ (R03313, EC 1.2.1.41). Catalysed by glutamate-5-semialdehyde dehydrogenase: MON40_08225.
